One subsystem of EMBL GEMs Altererythrobacter atlanticus 26DY36, a genome-scale metabolic model of Altererythrobacter atlanticus 26DY36: 6 reactions and 7 genes.
The model file names no subsystems; reactions are grouped by the subsystem or pathway that their identifiers have in BiGG, VMH, KEGG or MetaCyc, so a group may be only a fragment of its pathway.

1. Malate synthase, EC 2.3.3.9
   Acetyl-CoA + Glyoxylate + H2O → Coenzyme A + H+ + L-Malate  (cytosol)
   Genes: WP_046903053.1

2. Malic enzyme (NADP), EC 1.1.1.40
   L-Malate + Nicotinamide adenine dinucleotide phosphate → CO2 + Nicotinamide adenine dinucleotide phosphate - reduced + Pyruvate  (cytosol)
   Genes: WP_046904044.1

3. Inorganic diphosphatase, EC 3.6.1.1
   H2O + Diphosphate → H+ + 2 Phosphate  (cytosol)
   Genes: WP_046903335.1 or WP_046903406.1 or WP_046904137.1

4. Inorganic triphosphatase, EC 3.6.1.25
   H2O + Inorganic triphosphate → H+ + Phosphate + Diphosphate  (cytosol)
   Genes: WP_046903335.1 or WP_046903406.1

5. Phosphoenolpyruvate carboxylase, EC 4.1.1.31
   CO2 + H2O + Phosphoenolpyruvate → H+ + Oxaloacetate + Phosphate  (cytosol)
   Genes: WP_082347894.1

6. Phosphoenolpyruvate carboxykinase, EC 4.1.1.49
   ATP + Oxaloacetate → ADP + CO2 + Phosphoenolpyruvate  (cytosol)
   Genes: WP_046902952.1

Subsystem: Anaplerotic Reactions